Organism: Cucumis sativus L.
Source: MapMan bin assignment (PLAZA 5.0)

Genes assigned to this bin (2):
- CsaV3_4G002040
- CsaV3_4G029820

MapMan bin: Vesicle trafficking > post-Golgi trafficking > target membrane fusion > membrane fusion complexes > Qb-type SNARE components > GOS-group component
Identifier: 22.3.5.1.2.3
Parent bin: Vesicle trafficking > post-Golgi trafficking > target membrane fusion > membrane fusion complexes > Qb-type SNARE components
